Organism: Arthrobacter psychrochitiniphilus. Proteins placed by automatic annotation (unreviewed entries).

Other members. Genes: prcB (CVS29_12980, A0A2V3DP21), prcA (CVS29_12985, A0A2V3DP32), pup (CVS29_12975, A0A2V3DPW2), pafA (CVS29_12990, A0A2V3DRG5)

Pathway: proteasomal Pup-dependent pathway (protein degradation) in Arthrobacter psychrochitiniphilus.
